Polypeptide chain elongation in Dictyocaulus viviparus

Class: Protein biosynthesis. Proteins placed by automatic annotation (unreviewed entries).

Other members. Genes: DICVIV_04896 (A0A0D8XYS1)
